Viral life cycle - HIV-1 - Camellia sinensis (tea plant)
KEGG pathway csin03250
Organism: Camellia sinensis (tea plant) (Eukaryotes > Plants > Eudicots > Tea family)
Genes are placed on KEGG's reference pathway by orthology. The organism may not use every step.
Class: Genetic Information Processing > Information processing in viruses

Interactions and regulation (reference wiring, genes placed by orthology):
* Key: -> activation, -| inhibition, => induced expression, =| repressed expression, --- binding, -+- dissociation, ..> indirect effect, -/- lost interaction, ... state change.
* 114269710 [RAN] group (114269710 [RAN], 114272691 [RAN], 114276076 [RAN], 114277617 [RAN], 114280761 [RAN], 114288302 [RAN], 114291894 [RAN], 114306441 [RAN], 114307014 [RAN]) --- 114278571 [XPO1]/114299278 [XPO1]/114299729 [XPO1]

Genes:
* 114307098: histone acetyltransferase HAC1-like isoform X1 [K04498; EC 2.3.1.48]
* 114307974: histone acetyltransferase HAC1-like isoform X1 [K04498; EC 2.3.1.48]
* 114315782: histone acetyltransferase HAC1-like isoform X1 [K04498; EC 2.3.1.48]
* 114320306: histone acetyltransferase HAC1-like isoform X1 [K04498; EC 2.3.1.48]
* HAG1 (114282911): histone acetyltransferase GCN5 isoform X1 [K06062; EC 2.3.1.48]
* 114269710: GTP-binding nuclear protein Ran-3 [K07936]
* 114272691: GTP-binding nuclear protein Ran-B1-like [K07936]
* 114276076: GTP-binding nuclear protein Ran-3-like [K07936]
* 114277617: GTP-binding nuclear protein Ran-B1-like [K07936]
* 114280761: GTP-binding nuclear protein Ran-3-like [K07936]
* 114288302: GTP-binding nuclear protein Ran-3-like [K07936]
* 114291894: GTP-binding nuclear protein Ran1A-like [K07936]
* 114306441: GTP-binding nuclear protein Ran-B1-like [K07936]
* 114307014: GTP-binding nuclear protein Ran1B-like [K07936]
* 114294503: peptidyl-prolyl cis-trans isomerase Pin1-like [K09578; EC 5.2.1.8]
* 114304588: peptidyl-prolyl cis-trans isomerase Pin1-like [K09578; EC 5.2.1.8]
* 114305439: peptidyl-prolyl cis-trans isomerase Pin1 [K09578; EC 5.2.1.8]
* 114314995: peptidyl-prolyl cis-trans isomerase Pin1-like [K09578; EC 5.2.1.8]
* 114277437: chromatin structure-remodeling complex protein BSH-like isoform X1 [K11648]
* 114289470: chromatin structure-remodeling complex protein BSH-like [K11648]
* ELC (114289975): protein ELC-like [K12183]
* 114320125: protein ELC-like [K12183]
* 114256723: charged multivesicular body protein 6 [K12195]
* 114305671: protein SUPPRESSOR OF K(+) TRANSPORT GROWTH DEFECT 1 isoform X1 [K12196]
* 114321500: protein SUPPRESSOR OF K(+) TRANSPORT GROWTH DEFECT 1-like isoform X1 [K12196]
* 114278571: protein EXPORTIN 1A-like [K14290]
* 114299278: protein EXPORTIN 1A-like [K14290]
* 114299729: protein EXPORTIN 1A [K14290]
* 114258010: filaggrin-2 [K14398]
* 114262280: cleavage and polyadenylation specificity factor subunit CG7185-like [K14398]
* 114306772: cleavage and polyadenylation specificity factor subunit CG7185-like [K14398]
* 114275094: transcription elongation factor SPT4 homolog 2-like isoform X1 [K15171]
* 114272517: putative transcription elongation factor SPT5 homolog 1 [K15172]
* 114310341: putative transcription elongation factor SPT5 homolog 1 [K15172]
* 114274444: deoxynucleoside triphosphate triphosphohydrolase SAMHD1 homolog isoform X1 [K22544; EC 3.1.5.-]
* 114290268: deoxynucleoside triphosphate triphosphohydrolase SAMHD1 homolog isoform X1 [K22544; EC 3.1.5.-]
* 114320292: deoxynucleoside triphosphate triphosphohydrolase SAMHD1 homolog isoform X1 [K22544; EC 3.1.5.-]
